One subsystem of Hypericibacter-adhaerens (paromita98/RECONSTRUCTION-OF-GENOME-SCALE-METABOLIC-MODEL), a genome-scale metabolic model of Hypericibacter adhaerens: 61 reactions and 22 genes.

reaction | equation | compartment | EC | gene rule | PMID
(S)-malate:NAD+ oxidoreductase | NAD + L-Malate <-> H+ + NADH + Oxaloacetate | cytosol | 1.1.1.37 | NZ_CP042582_1_4872494_4873447 or NZ_CP042582_1_5237069_5236122 | -
(S)-malate hydro-lyase (fumarate-forming) | L-Malate <-> H2O + Fumarate | cytosol | 4.2.1.2 | NZ_CP042582_1_1360981_1359605 | -
fumarate reductase | Fumarate + Menaquinol 8 -> Succinate + Menaquinone 8 | cytosol | 1.3.5.1 | NZ_CP042582_1_5242369_5241689 or NZ_CP042582_1_5247734_5245953 | -
Succinate:CoA ligase (ADP-forming) | ATP + CoA + Succinate <-> Phosphate + ADP + Succinyl-CoA | cytosol | 6.2.1.5 | NZ_CP042582_1_5234652_5233786 and NZ_CP042582_1_5235821_5234664 | -
succinate-semialdehyde:NADP+ oxidoreductase (CoA-acylating) | H+ + NADPH + Succinyl-CoA <-> NADP + CoA + 4-Oxobutanoate | cytosol | 1.2.1.76 | NZ_CP042582_1_2887931_2886738 or NZ_CP042582_1_5334145_5332811 | -
succinate dehydrogenase (menaquinol 7:0 proton) | Fumarate [cytosol] + mql7 [extracellular space] <-> Succinate [cytosol] + Menaquinone 7 [extracellular space] | several | 1.3.5.1 | NZ_CP042582_1_5242369_5241689 or NZ_CP042582_1_5247734_5245953 | -
fumarate reductase | Fumarate + 2-Demethylmenaquinol 8 -> Succinate + 2-Demethylmenaquinone 8 | cytosol | 1.3.5.1 | NZ_CP042582_1_5242369_5241689 or NZ_CP042582_1_5247734_5245953 | -
fumarate reductase | Fumarate + Menaquinol6 -> Succinate + Menaquinone6 | cytosol | 1.3.5.1, 1.3.5.4 | NZ_CP042582_1_5242369_5241689 or NZ_CP042582_1_5247734_5245953 | -
succinate dehydrogenase (methylmenaquinol 7: 0proton) | Fumarate [cytosol] + methymenaquinol 7 [extracellular space] -> Succinate [cytosol] + methylmenaquinone 7 [extracellular space] | several | 1.3.5.1 | NZ_CP042582_1_5242369_5241689 or NZ_CP042582_1_5247734_5245953 | -
(S)-3-Hydroxybutanoyl-CoA:NAD+ oxidoreductase | NAD + (S)-3-Hydroxybutyryl-CoA <-> H+ + NADH + Acetoacetyl-CoA | cytosol | 1.1.1.35 | NZ_CP042582_1_2038860_2039690 or NZ_CP042582_1_4930486_4931340 | -
Acetyl-CoA:acetyl-CoA C-acetyltransferase | 2 Acetyl-CoA <-> CoA + Acetoacetyl-CoA | cytosol | 2.3.1.9 | NZ_CP042582_1_2041346_2042512 or NZ_CP042582_1_4502421_4503593 or NZ_CP042582_1_4973079_4971922 or NZ_CP042582_1_5308661_5309782 or NZ_CP042582_1_709560_708397 | -
Itaconate:CoA ligase (ADP-forming) | H+ + ATP + CoA + Itaconate <-> Phosphate + ADP + Itaconyl-CoA | cytosol | 6.2.1.5 | NZ_CP042582_1_5234652_5233786 and NZ_CP042582_1_5235821_5234664 | -
3-Hydroxypropionyl-CoA hydro-lyase | 3-Hydroxypropanoyl-CoA <-> H2O + Acrylyl-CoA | cytosol | 4.2.1.17 | NZ_CP042582_1_5863069_5863842 | -
3-Hydroxyisopentyl-CoA hydro-lyase | 3-Hydroxyisovaleryl-CoA <-> H2O + H+ + Dimethylacryloyl-CoA | cytosol | 4.2.1.17 | NZ_CP042582_1_5863069_5863842 | -
(S)-3-Hydroxydodecanoyl-CoA hydro-lyase | (S)-3-Hydroxydodecanoyl-CoA <-> H2O + (2E)-Dodecenoyl-CoA | cytosol | 4.2.1.17 | NZ_CP042582_1_5863069_5863842 | -
(2S,3S)-3-Hydroxy-2-methylbutanoyl-CoA hydro-liase | 2-methyl-3-hydroxy-butyryl-CoA <-> H2O + Tiglyl-CoA | cytosol | 4.2.1.17 | NZ_CP042582_1_5863069_5863842 | -
Enoyl-CoA-hydratase-1 | H2O + H+ + Tiglyl-CoA <-> 3-Hydroxy-2-methyl-butyryl-CoA | cytosol | 4.2.1.17 | NZ_CP042582_1_5863069_5863842 | -
(S)-3-Hydroxyisobutyryl-CoA hydro-lyase | H2O + Methacrylyl-CoA <-> (S)-3-Hydroxyisobutyryl-CoA | cytosol | 4.2.1.17 | NZ_CP042582_1_5863069_5863842 | -
(S)-3-Hydroxyhexadecanoyl-CoA:NAD+ oxidoreductase | NAD + (S)-3-Hydroxyhexadecanoyl-CoA <-> H+ + NADH + 3-Oxopalmitoyl-CoA | cytosol | 1.1.1.35 | NZ_CP042582_1_2038860_2039690 or NZ_CP042582_1_4930486_4931340 | -
(S)-3-Hydroxyhexadecanoyl-CoA hydro-lyase | (S)-3-Hydroxyhexadecanoyl-CoA <-> H2O + (2E)-Hexadecenoyl-CoA | cytosol | 4.2.1.17 | NZ_CP042582_1_5863069_5863842 | -
(S)-3-Hydroxydodecanoyl-CoA:NAD+ oxidoreductase | NAD + (S)-3-Hydroxydodecanoyl-CoA <-> H+ + NADH + 3-Oxododecanoyl-CoA | cytosol | 1.1.1.35 | NZ_CP042582_1_2038860_2039690 or NZ_CP042582_1_4930486_4931340 | -
(S)-Hydroxydecanoyl-CoA:NAD+ oxidoreductase | NAD + (S)-Hydroxydecanoyl-CoA <-> H+ + NADH + 3-Oxodecanoyl-CoA | cytosol | 1.1.1.35 | NZ_CP042582_1_2038860_2039690 or NZ_CP042582_1_4930486_4931340 | -
(S)-Hydroxydecanoyl-CoA hydro-lyase | (S)-Hydroxydecanoyl-CoA <-> H2O + (2E)-Decenoyl-CoA | cytosol | 4.2.1.17 | NZ_CP042582_1_5863069_5863842 | -
(S)-Hydroxyoctanoyl-CoA:NAD+ oxidoreductase | NAD + (S)-Hydroxyoctanoyl-CoA <-> H+ + NADH + 3-Oxooctanoyl-CoA | cytosol | 1.1.1.35 | NZ_CP042582_1_2038860_2039690 or NZ_CP042582_1_4930486_4931340 | -
(S)-Hydroxyoctanoyl-CoA hydro-lyase | (S)-Hydroxyoctanoyl-CoA <-> H2O + (2E)-Octenoyl-CoA | cytosol | 4.2.1.17 | NZ_CP042582_1_5863069_5863842 | -
(S)-Hydroxyhexanoyl-CoA:NAD+ oxidoreductase | NAD + (S)-Hydroxyhexanoyl-CoA <-> H+ + NADH + 3-Oxohexanoyl-CoA | cytosol | 1.1.1.35 | NZ_CP042582_1_2038860_2039690 or NZ_CP042582_1_4930486_4931340 | -
butanoyl-CoA:acetyl-CoA C-butanoyltransferase | Acetyl-CoA + Butyryl-CoA <-> CoA + 3-Oxohexanoyl-CoA | cytosol | 2.3.1.9, 2.3.1.16 | NZ_CP042582_1_4502391_4503671 or NZ_CP042582_1_4973085_4971922 | -
(S)-Hydroxyhexanoyl-CoA hydro-lyase | (S)-Hydroxyhexanoyl-CoA <-> H2O + (2E)-Hexenoyl-CoA | cytosol | 4.2.1.17 | NZ_CP042582_1_5863069_5863842 | -
3alpha,7alpha,24-trihydroxy-5beta-cholestanoyl-CoA:NAD+ oxidoreductase | NAD + 3alpha,7alpha,24-Trihydroxy-5beta-cholestanoyl-CoA <-> H+ + NADH + 3alpha,7alpha-Dihydroxy-5beta-24-oxocholestanoyl-CoA | cytosol | 1.1.1.35 | NZ_CP042582_1_2038860_2039690 or NZ_CP042582_1_4930486_4931340 | -
3alpha,7alpha,12alpha,24-tetrahydroxy-5beta-cholestanoyl-CoA:NAD+ oxidoreductase | NAD + 3alpha,7alpha,12alpha,24-Tetrahydroxy-5beta-cholestanoyl-CoA <-> H+ + NADH + 3alpha,7alpha,12alpha-Trihydroxy-5beta-24-oxocholestanoyl-CoA | cytosol | 1.1.1.35 | NZ_CP042582_1_2038860_2039690 or NZ_CP042582_1_4930486_4931340 | -
3alpha,7alpha,12alpha,24-tetrahydroxy-5beta-cholestanoyl-CoA:NAD+ oxidoreductase | NAD + (24R,25R)-3alpha,7alpha,12alpha,24-Tetrahydroxy-5beta-cholestan-26- oyl-CoA <-> H+ + NADH + 3alpha,7alpha,12alpha-Trihydroxy-5beta-24-oxocholestanoyl-CoA | cytosol | 1.1.1.35 | NZ_CP042582_1_2038860_2039690 or NZ_CP042582_1_4930486_4931340 | -
(3S)-3-Hydroxyacyl-CoA:NAD+ oxidoreductase | NAD + (Hydroxymethylphenyl)succinyl-CoA <-> H+ + NADH + Benzoylsuccinyl-CoA | cytosol | 1.1.1.35 | NZ_CP042582_1_2038860_2039690 or NZ_CP042582_1_4930486_4931340 | -
cis-2-Methyl-5-isopropylhexa-2,5-dienoyl-CoA hydro-lyase | H2O + cis-2-Methyl-5-isopropylhexa-2,5-dienoyl-CoA <-> 3-Hydroxy-2,6-dimethyl-5-methylene-heptanoyl-CoA | cytosol | 4.2.1.17 | NZ_CP042582_1_5863069_5863842 | -
trans-2-Methyl-5-isopropylhexa-2,5-dienoyl-CoA hydro-lyase | H2O + trans-2-Methyl-5-isopropylhexa-2,5-dienoyl-CoA <-> 3-Hydroxy-2,6-dimethyl-5-methylene-heptanoyl-CoA | cytosol | 4.2.1.17 | NZ_CP042582_1_5863069_5863842 | -
(S)-3-hydroxyacyl-CoA:NAD+ oxidoreductase | H+ + NADH + 3-Oxoadipyl-CoA -> NAD + (3S)-3-Hydroxyadipyl-CoA | cytosol | 1.1.1.35 | NZ_CP042582_1_2038860_2039690 or NZ_CP042582_1_4930486_4931340 | -
(3S)-3-hydroxyacyl-CoA hydro-lyase | H2O + 5-Carboxy-2-pentenoyl-CoA <-> H+ + (3S)-3-Hydroxyadipyl-CoA | cytosol | 4.2.1.17 | NZ_CP042582_1_5863069_5863842 | -
(3S)-3-Hydroxyacyl-CoA:NAD+ oxidoreductase | NAD + (S)-3-Hydroxyacyl-CoA <-> H+ + NADH + 3-Oxoacyl-CoA | cytosol | 1.1.1.35 | NZ_CP042582_1_2038860_2039690 or NZ_CP042582_1_4930486_4931340 | -
(3S)-3-Hydroxyacyl-CoA hydro-lyase | (S)-3-Hydroxyacyl-CoA <-> H2O + trans-2-Enoyl-CoA | cytosol | 4.2.1.17 | NZ_CP042582_1_5863069_5863842 | -
(3R)-3-Hydroxyacyl-CoA hydro-lyase | (R)-3-Hydroxyacyl-CoA <-> H2O + cis-2,3-Dehydroacyl-CoA | cytosol | 4.2.1.17 | NZ_CP042582_1_5863069_5863842 | -
(S)-3-Hydroxytetradecanoyl-CoA:NAD+ oxidoreductase | H+ + NADH + 3-Oxotetradecanoyl-CoA -> NAD + (S)-3-Hydroxytetradecanoyl-CoA | cytosol | 1.1.1.35 | NZ_CP042582_1_2038860_2039690 or NZ_CP042582_1_4930486_4931340 | -
(S)-3-Hydroxytetradecanoyl-CoA hydro-lyase | (S)-3-Hydroxytetradecanoyl-CoA <-> H2O + (2E)-Tetradecenoyl-CoA | cytosol | 4.2.1.17 | NZ_CP042582_1_5863069_5863842 | -
rxn07679 | 3-Hydroxy-OPC8-CoA <-> H2O + trans-2-Enoyl-OPC8-CoA | cytosol | 4.2.1.17 | NZ_CP042582_1_5863069_5863842 | -
rxn07680 | NAD + 3-Hydroxy-OPC8-CoA <-> H+ + NADH + 3-Oxo-OPC8-CoA | cytosol | 1.1.1.35 | NZ_CP042582_1_2038860_2039690 or NZ_CP042582_1_4930486_4931340 | -
rxn07683 | 3-Hydroxy-OPC6-CoA <-> H2O + trans-2-Enoyl-OPC6-CoA | cytosol | 4.2.1.17 | NZ_CP042582_1_5863069_5863842 | -
rxn07684 | NAD + 3-Hydroxy-OPC6-CoA <-> H+ + NADH + 3-Oxo-OPC6-CoA | cytosol | 1.1.1.35 | NZ_CP042582_1_2038860_2039690 or NZ_CP042582_1_4930486_4931340 | -
rxn07687 | 3-Hydroxy-OPC4-CoA <-> H2O + trans-2-Enoyl-OPC4-CoA | cytosol | 4.2.1.17 | NZ_CP042582_1_5863069_5863842 | -
rxn07688 | NAD + 3-Hydroxy-OPC4-CoA <-> H+ + NADH + 3-Oxo-OPC4-CoA | cytosol | 1.1.1.35 | NZ_CP042582_1_2038860_2039690 or NZ_CP042582_1_4930486_4931340 | -
3-hydroxy-5-methylhex-4-enoyl-CoA hydro-lyase | H2O + (2E)-5-Methylhexa-2,4-dienoyl-CoA <-> 3-Hydroxy-5-methylhex-4-enoyl-CoA | cytosol | 4.2.1.17 | NZ_CP042582_1_5863069_5863842 | -
3-hydroxy-5-methylhex-4-enoyl-CoA:NAD+ oxidoreductase | NAD + 3-Hydroxy-5-methylhex-4-enoyl-CoA <-> H+ + NADH + 5-Methyl-3-oxo-4-hexenoyl-CoA | cytosol | 1.1.1.35 | NZ_CP042582_1_2038860_2039690 or NZ_CP042582_1_4930486_4931340 | -
3-hydroxyacyl-CoA dehydratase (3-hydroxyoctadecanoyl-CoA) | (S)-3-Hydroxyoctadecanoyl-CoA <-> H2O + (2E)-Octadecenoyl-CoA | cytosol | 4.2.1.17 | NZ_CP042582_1_5863069_5863842 | -
3-hydroxyacyl-CoA dehydrogenase (3-oxooctadecanoyl-CoA) | NAD + (S)-3-Hydroxyoctadecanoyl-CoA -> H+ + NADH + 3-Oxostearoyl-CoA | cytosol | 1.1.1.35 | NZ_CP042582_1_2038860_2039690 or NZ_CP042582_1_4930486_4931340 | -
Enoyl-CoA hydratase | H2O + H+ + Methacrylyl-CoA <-> 3-Hydroxyisobutyryl-CoA | cytosol | 4.2.1.17 | NZ_CP042582_1_5863069_5863842 | -
3-Hydroxy-2-methylpropanoate:NAD+ oxidoreductase | NAD + (2R)-3-hydroxy-2-methylpropanoate <-> H+ + NADH + (2S)-2-methyl-3-oxopropanoate | cytosol | 1.1.1.35 | NZ_CP042582_1_2038860_2039690 or NZ_CP042582_1_3379405_3378527 or NZ_CP042582_1_4930486_4931340 | -
4-hydroxybutyrate:CoA ligase (AMP-forming) | ATP + CoA + 4-Hydroxybutanoate -> PPi + H+ + AMP + 4-Hydroxybutyryl-CoA | cytosol | 6.2.1.40 | NZ_CP042582_1_1995323_1993833 or NZ_CP042582_1_2421667_2423262 | -
4-hydroxybutanoyl-CoA hydro-lyase | 4-Hydroxybutyryl-CoA -> H2O + 3-Butenoyl-CoA | cytosol | 4.2.1.120 | - | -
4-hydroxybutanoyl-CoA dehydratase | 4-Hydroxybutyryl-CoA -> H2O + Crotonyl-CoA | cytosol | 4.2.1.120 | - | -
ATP:pyruvate,water phosphotransferase | H2O + Pyruvate + ATP -> Phosphate + 3 H+ + AMP + Phosphoenolpyruvate | cytosol | 2.7.9.2 | - | -
phosphate:oxaloacetate carboxy-lyase (adding phosphate;phosphoenolpyruvate-forming) | H2O + CO2 + Phosphoenolpyruvate -> Phosphate + H+ + Oxaloacetate | cytosol | 4.1.1.31 | - | -
pyruvate ferredoxin oxidoreductase | H+ + CO2 + Acetyl-CoA + 2 Reducedferredoxin <-> Pyruvate + CoA + 2 Oxidizedferredoxin | cytosol | 1.2.7.1, 1.2.7.2 | - | -
PDH2 | 2 H+ + Pyruvate + CoA + FMN -> CO2 + Acetyl-CoA + FMNH2 | cytosol | 1.2.7.1, 1.2.7.2 | - | -
2-oxobutanoate:ferredoxin 2-oxidoreductase (CoA-propionylating) | CoA + 2-Oxobutyrate + 2 Oxidizedferredoxin -> H+ + CO2 + Propionyl-CoA + 2 Reducedferredoxin | cytosol | 1.2.7.1, 1.2.7.2 | - | -

Subsystem: CARBOX-HYDROX-BUT-CYC